Proteasome - Methanobacterium ferruginis
KEGG pathway mfeg03050
Organism: Methanobacterium ferruginis (Prokaryotes > Archaea > Methanobacteriota > Methanobacterium)
Derived from the reference map by orthology, which does not show that the pathway is active here.
Only part of this genome's gene assignments is listed here.
Class: Genetic Information Processing > Folding, sorting and degradation

[Genes]
GCM10025860_14050: proteasome-activating nucleotidase [K03420]
GCM10025860_03420: proteasome subunit beta [K03433; EC 3.4.25.1]
